Lysine biosynthesis - Tunturiibacter gelidiferens
KEGG pathway tgi00300
Organism: Tunturiibacter gelidiferens (Prokaryotes > Bacteria > Acidobacteriota > Tunturiibacter)
Projected from a reference pathway through KEGG orthologs, so not all of it need apply to this organism.
Only part of this genome's gene assignments is listed here.
Class: Metabolism > Amino acid metabolism

## Lysine biosynthesis, succinyl-DAP pathway, aspartate => lysine (module M00016, complete in this genome)
1) L-Aspartate => 4-Phospho-L-aspartate. ATP + L-Aspartate <=> ADP + 4-Phospho-L-aspartate (R00480, EC 2.7.2.4). Catalysed by aspartate kinase: lysC (RBB81_22615).
2) 4-Phospho-L-aspartate => L-Aspartate 4-semialdehyde. L-Aspartate 4-semialdehyde + Orthophosphate + NADP+ <=> 4-Phospho-L-aspartate + NADPH + H+ (R02291, EC 1.2.1.11). Catalysed by aspartate-semialdehyde dehydrogenase: RBB81_10170, asd (RBB81_22610).
3) L-Aspartate 4-semialdehyde => (2S,4S)-4-Hydroxy-2,3,4,5-tetrahydrodipicolinate. L-Aspartate 4-semialdehyde + Pyruvate <=> (2S,4S)-4-Hydroxy-2,3,4,5-tetrahydrodipicolinate + H2O (R10147, EC 4.3.3.7). Catalysed by 4-hydroxy-tetrahydrodipicolinate synthase: dapA (RBB81_21225).
4) (2S,4S)-4-Hydroxy-2,3,4,5-tetrahydrodipicolinate => 2,3,4,5-Tetrahydrodipicolinate. 2,3,4,5-Tetrahydrodipicolinate + NAD+ + H2O <=> (2S,4S)-4-Hydroxy-2,3,4,5-tetrahydrodipicolinate + NADH + H+ (R04198, EC 1.17.1.8). Catalysed by 4-hydroxy-tetrahydrodipicolinate reductase: dapB (RBB81_22620). Alternatively: 2,3,4,5-Tetrahydrodipicolinate + NADP+ + H2O <=> (2S,4S)-4-Hydroxy-2,3,4,5-tetrahydrodipicolinate + NADPH + H+ (R04199, EC 1.17.1.8). Catalysed by 4-hydroxy-tetrahydrodipicolinate reductase: dapB.
5) 2,3,4,5-Tetrahydrodipicolinate => N-Succinyl-2-L-amino-6-oxoheptanedioate. Reaction R04365.
6) N-Succinyl-2-L-amino-6-oxoheptanedioate <=> N-Succinyl-LL-2,6-diaminoheptanedioate. Reaction R04475.
7) N-Succinyl-LL-2,6-diaminoheptanedioate => LL-2,6-Diaminoheptanedioate. Reaction R02734.
8) LL-2,6-Diaminoheptanedioate <=> meso-2,6-Diaminoheptanedioate (R02735, EC 5.1.1.7). Catalysed by diaminopimelate epimerase: dapF (RBB81_22175).
9) meso-2,6-Diaminoheptanedioate => L-Lysine. meso-2,6-Diaminoheptanedioate <=> L-Lysine + CO2 (R00451, EC 4.1.1.20). Catalysed by diaminopimelate decarboxylase: lysA (RBB81_16545).

## Further reactions
- UDP-N-acetylmuramoyl-L-alanyl-gamma-D-glutamyl-meso-2,6-diaminopimelate => UDP-N-acetylmuramoyl-L-alanyl-D-glutamyl-6-carboxy-L-lysyl-D-alanyl-D-alanine. ATP + UDP-N-acetylmuramoyl-L-alanyl-gamma-D-glutamyl-meso-2,6-diaminopimelate + D-Alanyl-D-alanine <=> ADP + Orthophosphate + UDP-N-acetylmuramoyl-L-alanyl-D-glutamyl-6-carboxy-L-lysyl-D-alanyl-D-alanine (R04617, EC 6.3.2.10). Catalysed by UDP-N-acetylmuramoyl-tripeptide--D-alanyl-D-alanine ligase: murF (RBB81_11105).

## Modules complete in this genome
- Lysine biosynthesis, succinyl-DAP pathway, aspartate => lysine (M00016)
